Pathway: Efferocytosis - Apis cerana (Asiatic honeybee)
KEGG pathway acer04148
Organism: Apis cerana (Asiatic honeybee) (Eukaryotes > Animals > Insects > Hymenoptera)
The steps and any description are KEGG's general ones. This genome's genes are matched to them by orthology.
Class: Cellular Processes > Transport and catabolism

Interactions and regulation (reference wiring, genes placed by orthology):
* Key: -> activation, -| inhibition, => induced expression, =| repressed expression, --- binding, -+- dissociation, ..> indirect effect, -/- lost interaction, ... state change.
* 107998970 [ANO4] ... Phosphatidylserine
* 108003400 [XKR4_6_7] ... Phosphatidylserine
* ATP8A/108003506 [ATP11] --- CDC50
* ATP8A/108003506 [ATP11] ... Phosphatidylserine
* Prostaglandin E2 -> 107994263 [PTGER4]
* 107994263 [PTGER4] -> CrebB (indirect effect)
* drpr --- 108001026 [GULP1]
* 108001026 [GULP1] -> Rac1/107994640 [RAC1]/107999108 [RAC1]
* Rac1/107994640 [RAC1]/107999108 [RAC1] -> ldd
* hop phosphorylates rl
* Dsor1 phosphorylates rl
* rl => SERCA (indirect effect)
* SERCA -| CaMKII (indirect effect)
* CaMKII phosphorylates 107992603 [P38]
* 107992603 [P38] phosphorylates 107996893 [MAPKAPK2]
* Crk -> mbc (binding/association)
* mbc -> Rac1/107994640 [RAC1]/107999108 [RAC1]
* Ced-12 --- mbc
* Mkp3 -| rl
* NAD+ -> Sirt1
* Sirt1 -> exd
* Vps11 group (Vps11, Vps16A, dor, car, Vps39, lt) --- Rab7

Genes:
* 108003290: caspase-1-like [K04397; EC 3.4.22.60]
* 107995721: caspase-1-like isoform X1 [K04397; EC 3.4.22.60]
* 107998622: caspase-1 [K04397; EC 3.4.22.60]
* Sk2 (107996875): sphingosine kinase 2 [K04718; EC 2.7.1.91]
* iPLA2-VIA (107999863): 85/88 kDa calcium-independent phospholipase A2 [K16343; EC 3.1.1.4]
* ldd (108002803): ATP-binding cassette sub-family A member 12 isoform X1 [K05641]
* Tace (108000097): ADAM 17-like protease [K06059; EC 3.4.24.86]
* 107994235: disintegrin and metalloproteinase domain-containing protein 10 [K06704; EC 3.4.24.81]
* 108000950: disintegrin and metalloproteinase domain-containing protein 10-like isoform X1 [K06704; EC 3.4.24.81]
* kuz (108001185): disintegrin and metalloproteinase domain-containing protein 10 [K06704; EC 3.4.24.81]
* sima (107997811): protein similar isoform X1 [K08268]
* tgo (107993706): aryl hydrocarbon receptor nuclear translocator homolog isoform X1 [K09097]
* hop (107997913): tyrosine-protein kinase hopscotch [K04447; EC 2.7.10.2]
* rl (107997332): mitogen-activated protein kinase 1 [K04371; EC 2.7.11.24]
* Dsor1 (108002559): dual specificity mitogen-activated protein kinase kinase dSOR1 [K04368; EC 2.7.12.2]
* 107994263: prostaglandin E2 receptor EP2 subtype isoform X1 [K04261]
* CrebB (108001656): cyclic AMP-responsive element-binding protein 1 [K05870]
* SERCA (107998938): calcium-transporting ATPase sarcoplasmic/endoplasmic reticulum type isoform X1 [K05853; EC 7.2.2.10]
* CaMKII (108003363): calcium/calmodulin-dependent protein kinase type II alpha chain [K04515; EC 2.7.11.17]
* 107992603: mitogen-activated protein kinase p38b isoform X1 [K04441; EC 2.7.11.24]
* 107996893: MAP kinase-activated protein kinase 2 isoform X1 [K04443; EC 2.7.11.1]
* Mkp3 (108001686): dual specificity protein phosphatase Mpk3 [K04459; EC 3.1.3.16, 3.1.3.48]
* 107998970: anoctamin-4 isoform X1 [K19499]
* 108003400: XK-related protein 6-like [K26811]
* ATP8A (108002833): probable phospholipid-transporting ATPase IA isoform X1 [K14802; EC 7.6.2.1]
* 108003506: probable phospholipid-transporting ATPase IF isoform X1 [K26934; EC 7.6.2.1]
* CDC50 (108002568): cell cycle control protein 50A isoform X1 [K26935]
* Fak (108000830): uncharacterized protein LOC108000830 [K05725; EC 2.7.10.2]
* Crk (108002260): adapter molecule Crk [K04438]
* Ced-12 (107999083): engulfment and cell motility protein 1 [K12366]
* mbc (107995591): dedicator of cytokinesis protein 1 isoform X1 [K13708]
* 107994640: ras-related C3 botulinum toxin substrate 1 [K04392]
* Rac1 (107995080): ras-related protein Rac1 [K04392]
* 107999108: ras-like GTP-binding protein RhoL [K04392]
* Calr (108003097): calreticulin [K08057]
* drpr (107998018): protein draper isoform X1 [K24068]
* 108001026: PTB domain-containing engulfment adapter protein 1 [K23285]
* Vps8 (107992809): vacuolar protein sorting-associated protein 8 homolog isoform X1 [K20178]
* Vps11 (107998758): vacuolar protein sorting-associated protein 11 homolog isoform X1 [K20179]
* Vps16A (108002070): vacuolar protein sorting-associated protein 16 homolog isoform X1 [K20180]
* dor (108004443): vacuolar protein sorting-associated protein 18 homolog [K20181]
* car (107993630): vacuolar protein sorting-associated protein 33A [K20182]
* Rab14 (107999790): ras-related protein Rab-14 [K07881]
* Vps39 (107997365): vam6/Vps39-like protein isoform X1 [K20183]
* lt (108000971): vacuolar protein sorting-associated protein 41 homolog [K20184]
* Rab7 (108002524): ras-related protein Rab-7a [K07897; EC 3.6.5.2]
* arg (107999535): arginase-1 isoform X1 [K01476; EC 3.5.3.1]
* 107994826: ornithine decarboxylase [K01581; EC 4.1.1.17]
* whd (107999590): carnitine O-palmitoyltransferase 1, liver isoform [K08765; EC 2.3.1.21]
* RFeSP (107993480): cytochrome b-c1 complex subunit Rieske, mitochondrial isoform X1 [K00411; EC 7.1.1.8]
* 107994032: cytochrome b-c1 complex subunit Rieske, mitochondrial-like [K00411; EC 7.1.1.8]
* Sirt1 (108000803): NAD-dependent protein deacetylase sirtuin-1 isoform X1 [K11411; EC 2.3.1.286]
* exd (107997072): homeobox protein extradenticle isoform X1 [K09355]
* 107994148: lipase 3 [K01052; EC 3.1.1.13]
* 107997730: lipase 1 [K01052; EC 3.1.1.13]
* 107992732: lipase 3-like isoform X1 [K01052; EC 3.1.1.13]
* 107996467: lipase 3-like [K01052; EC 3.1.1.13]
* 108003648: group XV phospholipase A2 [K06129; EC 3.1.1.5]
* Glut1 (107999331): glucose transporter type 1 isoform X12 [K07299]
* 108000456: solute carrier family 2, facilitated glucose transporter member 1 isoform X1 [K07299]
* 108000417: tyrosine-protein phosphatase corkscrew isoform X1 [K07293; EC 3.1.3.48]
